L-alanine degradation via dehydrogenase pathway in Alicyclobacillus tolerans

Class: Amino-acid degradation. Proteins placed by automatic annotation (unreviewed entries).

Sub-pathway: NH(3) and pyruvate from L-alanine
Step 1 of 1: alanine dehydrogenase (EC 1.4.1.1). Genes: SAMN05443507_10292 (A0A1M6L3T6)
  L-alanine + NAD(+) + H2O = pyruvate + NH4(+) + NADH + H(+) [RHEA:18405]
